Chloroalkane and chloroalkene degradation in Hydrogenophaga aromaticivorans
Subsystem of Hydrogenophaga_aromaticivorans_glc_nh3 (FreilichLab/Supplementary_methanogenesis), a genome-scale metabolic model of Hydrogenophaga aromaticivorans. It holds 3 reactions and 10 genes.
The model file names no subsystems; reactions are grouped by the subsystem or pathway that their identifiers have in BiGG, VMH, KEGG or MetaCyc, so a group may be only a fragment of its pathway.

1. dichloromethane chloride lyase adding H2O chloride hydrolysing formaldehyde forming (rxn00428_c0), EC 4.5.1.3
   Dichloromethane + H2O <=> 2 Cl- + 2 H+ + Formaldehyde  (cytosol_0)
   Genes: fig_6666666_941697_peg_5509 or fig_6666666_941697_peg_1080 or fig_6666666_941697_peg_3394 or fig_6666666_941697_peg_5392 or fig_6666666_941697_peg_2434 or fig_6666666_941697_peg_381 or fig_6666666_941697_peg_3004

2. cis-3-Chloro-2-propene-1-ol:NAD+ oxidoreductase (rxn14089_c0), EC 1.1.1.1
   cis-3-Chloro-2-propene-1-ol + NAD <=> H+ + NADH + cis-3-Chloroallyl aldehyde  (cytosol_0)
   Genes: fig_6666666_941697_peg_2404 or fig_6666666_941697_peg_2941 or fig_6666666_941697_peg_1059

3. trans-3-Chloro-2-propene-1-ol:NAD+ oxidoreductase (rxn14054_c0), EC 1.1.1.1
   trans-3-Chloro-2-propene-1-ol + NAD <=> H+ + NADH + 3-Chloroallyl aldehyde  (cytosol_0)
   Genes: fig_6666666_941697_peg_2404 or fig_6666666_941697_peg_2941 or fig_6666666_941697_peg_1059